Biotin biosynthesis in Actinomadura meyerae

Class: Cofactor biosynthesis. Proteins placed by automatic annotation (unreviewed entries).

Sub-pathway: 7,8-diaminononanoate from 8-amino-7-oxononanoate (SAM route)
Step 1 of 1: adenosylmethionine--8-amino-7-oxononanoate transaminase (EC 2.6.1.62). Genes: bioA (SAMN05443665_1019113, A0A239KTQ2)
  (8S)-8-amino-7-oxononanoate + S-adenosyl-L-methionine = S-adenosyl-4-methylsulfanyl-2-oxobutanoate + (7R,8S)-7,8-diammoniononanoate [RHEA:16861]

Sub-pathway: biotin from 7,8-diaminononanoate
Step 1 of 2: dethiobiotin synthase (EC 6.3.3.3). Genes: bioD (SAMN05443665_1010143, A0A239HTP2)
  (7R,8S)-7,8-diammoniononanoate + CO2 + ATP = (4R,5S)-dethiobiotin + ADP + phosphate + 3 H(+) [RHEA:15805]
Step 2 of 2: biotin synthase (EC 2.8.1.6). Genes: bioB (SAMN05443665_1010144, A0A239HWQ6)
  (4R,5S)-dethiobiotin + (sulfur carrier)-SH + 2 reduced [2Fe-2S]-[ferredoxin] + 2 S-adenosyl-L-methionine = (sulfur carrier)-H + biotin + 2 5'-deoxyadenosine + 2 L-methionine + 2 oxidized [2Fe-2S]-[ferredoxin] [RHEA:22060]
